Fatty acid beta-oxidation in Candidatus Accumulibacter phosphatis

Class: Lipid metabolism. Proteins placed by automatic annotation (unreviewed entries).

Member: long-chain-acyl-CoA dehydrogenase (EC 1.3.8.8); medium-chain acyl-CoA dehydrogenase (EC 1.3.8.7). Genes: ACCUM_0157 (A0A5S4EKZ3)
  a long-chain 2,3-saturated fatty acyl-CoA + oxidized [electron-transfer flavoprotein] + H(+) = a long-chain (2E)-enoyl-CoA + reduced [electron-transfer flavoprotein] [RHEA:17721]
  a medium-chain 2,3-saturated fatty acyl-CoA + oxidized [electron-transfer flavoprotein] + H(+) = a medium-chain (2E)-enoyl-CoA + reduced [electron-transfer flavoprotein] [RHEA:14477]
Member: 3-hydroxyacyl-CoA dehydrogenase (EC 1.1.1.35). Genes: ACCUM_0155 (A0A5S4EL24), ACCUM_2718 (A0A5S4EQR4), ACCUM_2722 (A0A5S4EQY8), ACCUM_2720 (A0A5S4FAD1)
  a (3S)-3-hydroxyacyl-CoA + NAD(+) = a 3-oxoacyl-CoA + NADH + H(+) [RHEA:22432]
Other members. Genes: ACCUM_3252 (A0A5S4EHF8)
